Organism: Marchantia polymorpha
Source: MapMan bin assignment (MapMan store resource 538)

Genes assigned to this bin (1):
- mapoly0170s0019

MapMan bin: Protein modification > acetylation > NatB N-terminal acetylase complex > auxiliary component NAA25
Identifier: 18.2.2.2
Parent bin: Protein modification > acetylation > NatB N-terminal acetylase complex
